FAAH
Organism: Homo sapiens

Predicted complexes listed under this subunit:
1. FAAH, CYP19A1 [hu.MAP3]
2. FAAH, TMEM268 [hu.MAP3]
3. FAAH, TTMP, ABCA5 [hu.MAP3]